Complex: Predicted complex GBE1-GYG1-GYS1
Organism: Homo sapiens
Complex Portal accession: CPX-10552

Components:
GYS1 (Glycogen [starch] synthase, muscle, UniProt P13807)
GYG1 (Glycogenin-1, UniProt P46976)
GBE1 (1,4-alpha-glucan-branching enzyme, UniProt Q04446)

hu.MAP: huMAP3_08505.1
Evidence: machine learning method evidence used in automatic assertion (ECO:0008004)